A KEGG organism pathway
Organism: Shewanella seohaensis (Prokaryotes > Bacteria > other Gammaproteobacteria > Shewanella)
Derived from the reference map by orthology, which does not show that the pathway is active here.

Reactions
  L-Aspartate => 4-Phospho-L-aspartate. ATP + L-Aspartate <=> ADP + 4-Phospho-L-aspartate (R00480, EC 2.7.2.4). Catalysed by aspartate kinase: N7V09_17605, lysC (N7V09_20180); bifunctional aspartokinase / homoserine dehydrogenase 1: thrA (N7V09_17515); bifunctional aspartokinase / homoserine dehydrogenase 2: N7V09_05125.
  Sulfate => Adenylyl sulfate. ATP + Sulfate <=> Diphosphate + Adenylyl sulfate (R00529, EC 2.7.7.4). Catalysed by sulfate adenylyltransferase subunit 1: cysN (N7V09_19075); sulfate adenylyltransferase subunit 2: cysD (N7V09_19080).
  Pyruvate + L-Aspartate 4-semialdehyde => (2S,4S)-4-Hydroxy-2,3,4,5-tetrahydrodipicolinate. L-Aspartate 4-semialdehyde + Pyruvate <=> (2S,4S)-4-Hydroxy-2,3,4,5-tetrahydrodipicolinate + H2O (R10147, EC 4.3.3.7). Catalysed by 4-hydroxy-tetrahydrodipicolinate synthase: dapA (N7V09_15025).
  (2S,4S)-4-Hydroxy-2,3,4,5-tetrahydrodipicolinate => 2,3,4,5-Tetrahydrodipicolinate. 2,3,4,5-Tetrahydrodipicolinate + NAD+ + H2O <=> (2S,4S)-4-Hydroxy-2,3,4,5-tetrahydrodipicolinate + NADH + H+ (R04198, EC 1.17.1.8). Catalysed by 4-hydroxy-tetrahydrodipicolinate reductase: dapB (N7V09_18525).
  (2S,4S)-4-Hydroxy-2,3,4,5-tetrahydrodipicolinate => 2,3,4,5-Tetrahydrodipicolinate. 2,3,4,5-Tetrahydrodipicolinate + NADP+ + H2O <=> (2S,4S)-4-Hydroxy-2,3,4,5-tetrahydrodipicolinate + NADPH + H+ (R04199, EC 1.17.1.8). Catalysed by 4-hydroxy-tetrahydrodipicolinate reductase: dapB.

Other genes on the map
  N7V09_15960: aspartate-semialdehyde dehydrogenase [K00133; EC 1.2.1.11]

The pathway described above: Monobactam biosynthesis - Shewanella seohaensis
KEGG pathway sseh00261
Class: Metabolism > Biosynthesis of other secondary metabolites

Monobactams are beta-lactam antibiotics containing a monocyclic beta-lactam nucleus, which is structurally different from penicillin and cephalosporin core structures with another fused ring. This diagram shows biosynthesis of nocardicin A, a naturally occurring monobactam, via the pentapeptide formed by condensation of L-4-hydroxyphenylglycine (L-pHPG), L-arginine and L-serine. Other naturally occurring monobactams are also shown but the biosynthetic pathway is not yet fully characterized. Sulfazecin and other 3-aminomonobactamic acid derivatives are derived from serine or threonine, and tabtoxinine-beta-lactam is a phytotoxin. Aztreonam, a synthetic monobactam originally isolated as SQ 26,180 from Chromobacterium violaceum, is the first clinically used monobactam.
